# congenital dyserythropoietic anemia type II

Organism: Mus musculus
Source: Rat Genome Database disease ontology annotations
Evidence codes: ISO sequence orthology

A congenital dyserythropoietic anemia characterized by mild to severe anemia, bi- and multinucleated erythroblasts in bone marrow, jaundice and splenomegaly and may lead to liver iron overload and gallstones that has material basis in homozygous or compound heterozygous mutation in the SEC23B gene on chromosome 20p11.23.

Genes annotated directly (1):
- Sec23b (SEC23 homolog B, COPII coat complex component): ISO from OMIM; ISO from ClinVar PMID:16199547

Identifier: DOID:0111401
Synonyms: CDA II; CDAN2; CDA type 2; CDA type II; congenital dyserythropoietic anaemia type 2; congenital dyserythropoietic anaemia type II
Parent terms: is a autosomal recessive disease; is a congenital dyserythropoietic anemia
